Pathway: Virion - Hepatitis viruses - Saccharomyces paradoxus
KEGG pathway spao03272
Organism: Saccharomyces paradoxus (Eukaryotes > Fungi > Ascomycetes > Saccharomycetes)
The steps and any description are KEGG's general ones. This genome's genes are matched to them by orthology.
Class: Genetic Information Processing > Information processing in viruses

Genes:
SPAR_O03890: Rim20 [K12200]
SPAR_N00640: Ist1 [K19476]
SPAR_K02410: uncharacterized protein [K12197]
SPAR_L00820: Snf7 [K12194]
SPAR_J01530: uncharacterized protein [K15053]
SPAR_P04160: Vps4 [K12196]
SPAR_C00530: Stp22 [K12183]
